Organism: Pichia kudriavzevii. Proteins placed by automatic annotation (unreviewed entries).

Member. Genes: C5L36_0B06230 (A0A099P2U1)
  ATP + H2O = ADP + phosphate + H(+) [RHEA:13065]
Other members. Genes: MEF1 (C5L36_0D02250, A0A099P211)

Pathway: polypeptide chain elongation (protein biosynthesis) in Pichia kudriavzevii.
